RNA biosynthesis > RNA polymerase II-dependent transcription > transcription co-activation > SAGA complex > HAT histone acetyltransferase module > component ADA3
Actinidia chinensis, MapMan bin assignment (PLAZA 5.0)

Identifier: 15.3.4.3.1.3
Parent bin: RNA biosynthesis > RNA polymerase II-dependent transcription > transcription co-activation > SAGA complex > HAT histone acetyltransferase module

Genes assigned to this bin (5):
- Actinidia18603
- Actinidia25236
- Actinidia25237
- Actinidia34721
- Actinidia39703
